Gut microbiome atlas model msp_0727: One carbon pool by folate
Organism: unclassified Clostridiales 4 (metagenomic species pangenome msp_0727)
15 reactions.
The model file names no subsystems; reactions are grouped by the subsystem or pathway that their identifiers have in BiGG, VMH, KEGG or MetaCyc, so a group may be only a fragment of its pathway.

- NADH + H+ + Dihydrofolate → NAD + Tetrahydrofolate in the cytosol. 5,6,7,8-Tetrahydrofolate:NAD+ oxidoreductase (EC 1.5.1.3), no gene assigned.
- ATP + Formate + Tetrahydrofolate → ADP + Phosphate + 10-Formyltetrahydrofolate in the cytosol. Formate:tetrahydrofolate ligase (ADP-forming) (EC 3.5.4.9, 6.3.4.3), no gene assigned.
- H2O + 5-10-Methenyltetrahydrofolate ⇌ H+ + 10-Formyltetrahydrofolate in the cytosol. 5,10-Methenyltetrahydrofolate 5-hydrolase(decyclizing) (EC 3.5.4.9, 6.3.4.3), no gene assigned.
- 10-Formyltetrahydrofolate + L-Methionyl-tRNA → H+ + Tetrahydrofolate + N-Formylmethionyl-tRNA in the cytosol. 10-Formyltetrahydrofolate:L-methionyl-tRNA N-formyltransferase (EC 2.1.2.9), no gene assigned.
- 2 NADP + Tetrahydrofolate → 2 NADPH + 2 H+ + Folate in the cytosol. dihydrofolate reductase (EC 1.5.1.3), no gene assigned.
- 2 NAD + Tetrahydrofolate ⇌ 2 NADH + 2 H+ + Folate in the cytosol. 5,6,7,8-Tetrahydrofolate:NAD+ oxidoreductase (EC 1.5.1.3), no gene assigned.
- NADPH + H+ + Dihydrofolate → NADP + Tetrahydrofolate in the cytosol. 5,6,7,8-Tetrahydrofolate:NADP+ oxidoreductase (EC 1.5.1.3), no gene assigned.
- NADP + 5-10-Methylenetetrahydrofolate ⇌ NADPH + 5-10-Methenyltetrahydrofolate in the cytosol. 5,10-methylenetetrahydrofolate:NADP+ oxidoreductase (EC 1.5.1.5), no gene assigned.
- H2O + 5-10-Methenyltetrahydrofolate + GAR → 2 H+ + Tetrahydrofolate + N-Formyl-GAR in the cytosol. rxn03005 (EC 2.1.2.2), no gene assigned.
- NADPH + H+ + 5-10-Methylenetetrahydrofolate → NADP + 5-Methyltetrahydrofolate in the cytosol. 5-methyltetrahydrofolate:NADP+ oxidoreductase (EC 1.5.1.20, 1.7.99.5), no gene assigned.
- NAD + Dihydrofolate → NADH + H+ + Folate in the cytosol. Dihydrofolate:NAD+ oxidoreductase (EC 1.5.1.3), no gene assigned.
- NADP + Dihydrofolate → NADPH + H+ + Folate in the cytosol. Dihydrofolate:NADP+ oxidoreductase (EC 1.5.1.3), no gene assigned.
- 2 H+ + 5-Formiminotetrahydrofolate → NH3 + 5-10-Methenyltetrahydrofolate in the cytosol. 5-Formiminotetrahydrofolate ammonia-lyase (cyclizing) (EC 4.3.1.4), no gene assigned.
- L-Glutamate + 5-Formyltetrahydrofolate → H+ + Tetrahydrofolate + N-Formyl-L-glutamate in the cytosol. 5-Formyltetrahydrofolate:L-glutamate N-formiminotransferase (EC 2.1.2.5), no gene assigned.
- NADH + H+ + 5-10-Methylenetetrahydrofolate → NAD + 5-Methyltetrahydrofolate in the cytosol. 5-methyltetrahydrofolate:NAD+ oxidoreductase (EC 1.5.1.20), no gene assigned.